L-histidine degradation into L-glutamate in Halobacillus trueperi

Class: Amino-acid degradation. Proteins placed by automatic annotation (unreviewed entries).

Sub-pathway: N-formimidoyl-L-glutamate from L-histidine
Step 1 of 3: histidine ammonia-lyase (EC 4.3.1.3). Genes: hutH (DYE48_12570, A0A3E0J7M3)
  L-histidine = trans-urocanate + NH4(+) [RHEA:21232]
Step 2 of 3: urocanate hydratase (EC 4.2.1.49). Genes: hutU (DYE48_12565, A0A3E0J7L6)
  4-imidazolone-5-propanoate = trans-urocanate + H2O [RHEA:13101]
Step 3 of 3: imidazolonepropionase (EC 3.5.2.7). Genes: hutI (DYE48_12560, A0A3E0J7K1)
  4-imidazolone-5-propanoate + H2O = N-formimidoyl-L-glutamate [RHEA:23660]
